Organism: Mycobacterium timonense. Proteins placed by automatic annotation (unreviewed entries).

Sub-pathway: prephenate from chorismate
Step 1 of 1: chorismate mutase (EC 5.4.99.5). Genes: MTIM_18240 (A0A7I9Z504)
  chorismate = prephenate [RHEA:13897]

Pathway: prephenate biosynthesis (metabolic intermediate biosynthesis) in Mycobacterium timonense.
